S-adenosylmethioninamine biosynthesis in Aristophania vespae

Class: Amine and polyamine biosynthesis. Proteins placed by automatic annotation (unreviewed entries).

Sub-pathway: S-adenosylmethioninamine from S-adenosyl-L-methionine
Step 1 of 1: adenosylmethionine decarboxylase (EC 4.1.1.50). Genes: speD (GT348_08580, A0A6P1NN41)
  S-adenosyl-L-methionine + H(+) = S-adenosyl 3-(methylsulfanyl)propylamine + CO2 [RHEA:15981]
